L-alanine degradation via transaminase pathway in Pteropus alecto

Class: Amino-acid degradation. Proteins placed by automatic annotation (unreviewed entries).

Sub-pathway: pyruvate from L-alanine
Step 1 of 1: alanine transaminase (EC 2.6.1.2). Genes: PAL_GLEAN10010507 (L5KJK9), PAL_GLEAN10010966 (L5KVY6)
  L-alanine + 2-oxoglutarate = pyruvate + L-glutamate [RHEA:19453]
